One subsystem of EMBL GEMs Azospirillum halopraeferens DSM 3675, a genome-scale metabolic model of Azospirillum halopraeferens DSM 3675: 6 reactions and 6 genes.
The model file names no subsystems; reactions are grouped by the subsystem or pathway that their identifiers have in BiGG, VMH, KEGG or MetaCyc, so a group may be only a fragment of its pathway.

reaction | equation | compartment | EC | gene rule | PMID
Nicotinate-mononucleotide adenylyltransferase | ATP + Deamino-NAD+ + L-Glutamine + H2O -> AMP + L-Glutamate + H+ + NAD+ + Diphosphate | cytosol | 6.3.5.1 | WP_029007665.1 or WP_029007882.1 or WP_029008680.1 | -
Nicotinamide ribonucleotide phosphohydrolase | H2O + NMN -> Phosphate + N Ribosylnicotinamide C11H15N2O5 | cytosol | 3.1.3.5 | WP_029008884.1 or WP_029010301.1 or WP_029011306.1 | -
Purine nucleoside phosphorylase | Phosphate + N Ribosylnicotinamide C11H15N2O5 <-> H+ + Nicotinamide + Alpha-D-Ribose 1-phosphate | cytosol | 2.4.2.1 | - | -
Nucleotide phosphatase | H+ + Nicotinate + Alpha-D-Ribose 1-phosphate -> Phosphate + Nicotinate D-ribonucleoside | cytosol | 2.4.2.1 | - | -
Nicotinate D-ribonucleotide synthase (ATP) | ATP + Nicotinate D-ribonucleoside -> ADP + H+ + Nicotinate D-ribonucleotide | cytosol | 2.7.1.173 | WP_029010301.1 | -
5'-nucleotidase | H2O + Nicotinate D-ribonucleotide -> Phosphate + Nicotinate D-ribonucleoside | cytosol | 3.1.3.5 | WP_029008884.1 or WP_029011306.1 | -

Subsystem: NAD Metabolism